Sulfate assimilation in Aspergillus sydowii CBS 593.65

Class: Sulfur metabolism. Proteins placed by automatic annotation (unreviewed entries).

Member: adenylyl-sulfate kinase (EC 2.7.1.25); sulfate adenylyltransferase (EC 2.7.7.4). Genes: MET3 (ASPSYDRAFT_43239, A0A1L9TPI5)
  adenosine 5'-phosphosulfate + ATP = 3'-phosphoadenylyl sulfate + ADP + H(+) [RHEA:24152]
  sulfate + ATP + H(+) = adenosine 5'-phosphosulfate + diphosphate [RHEA:18133]
